Styrene degradation - Martes martes (European pine marten)
KEGG pathway mmaq00643
Organism: Martes martes (European pine marten)
Derived from the reference map by orthology, which does not show that the pathway is active here.
Only part of this genome's gene assignments is listed here.
Class: Metabolism > Xenobiotics biodegradation and metabolism

Reactions
- 4-Maleylacetoacetate <=> 4-Fumarylacetoacetate (R03181, EC 5.2.1.2). Catalysed by maleylacetoacetate isomerase: GSTZ1 (308345784).
- 4-Fumarylacetoacetate => Fumarate + Acetoacetate. Acetoacetate + Fumarate <=> 4-Fumarylacetoacetate + H2O (R01364, EC 3.7.1.2). Catalysed by fumarylacetoacetase: FAH (308346250).
